Gamma-glutamyl cycle

Organism: Cannabis sativa subsp. indica
Source: Plant Reactome R-CSK-1119342

Inferred computationally, by protein orthology, from the curated rice pathway; names of forms and residue numbers follow that pathway's proteins.

Parent pathway: Cofactor biosyntheses

Steps in order:

Reaction 1: 5-oxoprolinase (ATP-hydrolysing)
OPRO + H2O + ATP -> L-Glu + Pi + ADP
Location: cytosol
Enzyme or catalyst: PK03342.1, 5-oxoprolinase (ATP-hydrolyzing) activity (EC 3.5.2.9)
Where:
  OPRO = 5-oxo-L-prolinate
  L-Glu = L-glutamate(1-)
Next: step 2

Reaction 2: Glutamate--cysteine ligase
L-Cys + L-Glu + ATP -> gGluCys + Pi + ADP
Location: cytosol
Enzyme or catalyst: PK18903.1, glutamate-cysteine ligase activity (EC 6.3.2.2)
Where:
  L-Cys = L-cysteine zwitterion
  gGluCys = L-gamma-glutamyl-L-cysteinate(1-)
Next: step 3

Reaction 3: glutathione synthetase
gGluCys + ATP + Gly -> GSH + Pi + ADP
Location: cytosol
Enzyme or catalyst: PK08954.1, glutathione synthase activity (EC 6.3.2.3)
Where:
  Gly = glycine zwitterion
  GSH = glutathionate(1-)

Genes (3): PK03342.1, PK08954.1, PK18903.1